AGORA2 Citrobacter youngae ATCC 29220: Nucleotide interconversion
Organism: Citrobacter youngae ATCC 29220
78 reactions and 47 genes.

1. 2,3-Cyclic UMP 3-nucleotidohydrolase (23PDE2), EC 3.1.4.16
   2,3-cyclic UMP(1-) + H2O → 3-UMP(2-) + H+  (cytosol)
   Genes: 500640.5.peg.571
   MetaNetX MNXR34

2. 2,3-Cyclic CMP 3-nucleotidohydrolase (23PDE4), EC 3.1.4.16
   2,3-Cyclic CMP + H2O → 3-cmp + H+  (cytosol)
   Genes: 500640.5.peg.571
   MetaNetX MNXR35

3. 2,3-Cyclic AMP 3-nucleotidohydrolase (23PDE7), EC 3.1.4.16
   2,3-Cyclic AMP + H2O → 3-AMP(2-) + H+  (cytosol)
   Genes: 500640.5.peg.571
   MetaNetX MNXR36

4. 2,3-Cyclic GMP 3-nucleotidohydrolase (23PDE9), EC 3.1.4.16
   2,3-Cyclic GMP + H2O → 3-GMP + H+  (cytosol)
   Genes: 500640.5.peg.571
   MetaNetX MNXR37

5. Adenylate Kinase (ADK1), EC 2.7.4.3
   AMP + ATP ⇌ 2 ADP  (cytosol)
   Genes: 500640.5.3011_17.peg
   Rhea 12976; KEGG R00127; MetaNetX MNXR95450

6. Adentylate Kinase (GTP) (ADK3), EC 2.7.4.10, 2.7.4.4
   AMP + GTP ⇌ ADP + GDP  (cytosol)
   Genes: 500640.5.3011_17.peg
   MetaNetX MNXR95452

7. Adenylate Cyclase (ADNCYC), EC 4.6.1.1
   ATP → 3,5-cyclic AMP(1-) + Diphosphate  (cytosol)
   Genes: 500640.5.peg.3712 or 500640.5.peg.4535
   Rhea 15392; KEGG R00089; MetaNetX MNXR95444

8. ADPribose Diphosphatase (ADPRDP), EC 3.6.1.13
   ADPribose + H2O → AMP + 2 H+ + alpha-D-Ribose 5-phosphate  (cytosol)
   Genes: 500640.5.peg.3698
   MetaNetX MNXR95480

9. Adenylyl-Selenate Kinase (ADSELK), EC 2.7.1.25
   Adenylylselenate + ATP → 3-Phosphoadenylylselenate + ADP + H+  (cytosol)
   Genes: 500640.5.peg.4149
   MetaNetX MNXR68294

10. AMP nucleosidase (AMPN), EC 3.2.2.4
   AMP + H2O → Adenine + alpha-D-Ribose 5-phosphate  (cytosol)
   Genes: 500640.5.peg.1113
   MetaNetX MNXR68363

11. Purine-Nucleoside Phosphorylase (Adenosine) (PUNP1), EC 2.4.2.1
   Adenosine + phosphate ⇌ Adenine + alpha-D-Ribose 1-phosphate  (cytosol)
   Genes: 500640.5.peg.2670 or 500640.5.peg.786
   Rhea 27645; KEGG R01561; MetaNetX MNXR103343

12. Purine-Nucleoside Phosphorylase (Xanthosine) (PUNP7), EC 2.4.2.-, 2.4.2.1
   phosphate + xanthosine ⇌ alpha-D-Ribose 1-phosphate + Xanthine  (cytosol)
   Genes: 500640.5.peg.2670 or 500640.5.peg.786
   Rhea 27641; KEGG R02297; MetaNetX MNXR103349

13. Ap4A hydrolase (AP4AH), EC 3.6.1.41
   P(1),P(4)-bis(5-adenosyl) tetraphosphate(4-) + H2O → 2 ADP + 2 H+  (cytosol)
   Genes: 500640.5.peg.852
   MetaNetX MNXR734

14. 3, 5-Bisphosphate Nucleotidase (BPNT), EC 3.1.3.7, 3.1.3.97
   H2O + adenosine 3,5-bismonophosphate(4-) → AMP + phosphate  (cytosol)
   Genes: 500640.5.peg.572
   Rhea 10043; KEGG R00188; MetaNetX MNXR96321

15. ATPcytidine 5-Phosphotransferase (CYTDK1), EC 2.7.1.213, 2.7.1.48
   ATP + Cytidine → ADP + CMP + H+  (cytosol)
   Genes: 500640.5.peg.2194
   Rhea 24677; KEGG R00513; MetaNetX MNXR97041

16. cytidine kinase (GTP) (CYTDK2), EC 2.7.1.213, 2.7.1.48
   Cytidine + GTP → CMP + GDP + H+  (cytosol)
   Genes: 500640.5.peg.2194
   Rhea 28165; KEGG R00517; MetaNetX MNXR97042

17. Cytidylate Kinase (CMP) (CYTK1), EC 2.7.4.14, 2.7.4.25
   ATP + CMP ⇌ ADP + CDP  (cytosol)
   Genes: 500640.5.peg.3412
   Rhea 11603; KEGG R00512; MetaNetX MNXR97047

18. adenylate kinase (CTP) (ADK5)
   AMP + CTP ⇌ ADP + CDP  (cytosol)
   Genes: 500640.5.3011_17.peg

19. Nucleoside-Diphosphate Kinase (ATP:CDP) (NDPK3), EC 2.7.4.6
   ATP + CDP ⇌ ADP + CTP  (cytosol)
   Genes: 500640.5.peg.2771
   Rhea 25240; KEGG R00570; MetaNetX MNXR101936

20. dCTP deaminase (DCTPD2), EC 3.5.4.13
   CTP + H2O + H+ → Ammonium + UTP  (cytosol)
   Genes: 500640.5.peg.2193
   MetaNetX MNXR82167

21. CTP Synthase (NH3) (CTPS1), EC 6.3.4.2
   ATP + Ammonium + UTP → ADP + CTP + 2 H+ + phosphate  (cytosol)
   Genes: 500640.5.peg.1243 or 500640.5.peg.4187
   Rhea 16600; KEGG R00571; MetaNetX MNXR96944

22. ribonucleoside-triphosphate reductase (CTP) (RNTR3), EC 1.17.4.2
   CTP + Reduced thioredoxin → dCTP + H2O + Oxidized thioredoxin  (cytosol)
   Genes: 500640.5.peg.607
   KEGG R02022; MetaNetX MNXR104076

23. adenylate kinase (dCTP) (ADK8)
   AMP + dCTP ⇌ ADP + dCDP  (cytosol)
   Genes: 500640.5.3011_17.peg

24. Cytidylate Kinase (dCMP) (CYTK2), EC 2.7.4.13, 2.7.4.14, 2.7.4.25
   ATP + dCMP ⇌ ADP + dCDP  (cytosol)
   Genes: 500640.5.peg.3412
   Rhea 25097; KEGG R01665; MetaNetX MNXR97053

25. Nucleoside-Diphosphate Kinase (ATP:dCDP) (NDPK7), EC 2.7.4.6
   ATP + dCDP ⇌ ADP + dCTP  (cytosol)
   Genes: 500640.5.peg.2771
   Rhea 27681; KEGG R02326; MetaNetX MNXR101939

26. dCTP deaminase (DCTPD), EC 3.5.4.13
   dCTP + H2O + H+ → dUTP + Ammonium  (cytosol)
   Genes: 500640.5.peg.2193
   Rhea 22683; KEGG R02325; MetaNetX MNXR97201

27. adenylate kinase (dUTP) (ADK11)
   AMP + dUTP ⇌ ADP + dUDP  (cytosol)
   Genes: 500640.5.3011_17.peg

28. Nucleoside-Diphosphate Kinase (ATP:dUDP) (NDPK6), EC 2.7.4.6
   ATP + dUDP ⇌ ADP + dUTP  (cytosol)
   Genes: 500640.5.peg.2771
   Rhea 28585; KEGG R02331; MetaNetX MNXR101938

29. ATP:dUMP Phosphotransferase (URIDK3), EC 3.2.1.18
   ATP + dUMP ⇌ ADP + dUDP  (cytosol)
   Genes: 500640.5.peg.971
   MetaNetX MNXR70065

30. UTPcytidine 5-phosphotransferase (CYTDK4), EC 2.7.1.48
   Cytidine + UTP → CMP + H+ + UDP  (cytosol)
   Genes: 500640.5.peg.2194
   MetaNetX MNXR73672

31. Nucleoside-Diphosphate Kinase (ATP:UDP) (NDPK2), EC 2.7.4.6
   ATP + UDP ⇌ ADP + UTP  (cytosol)
   Genes: 500640.5.2771_16.peg
   Rhea 25101; KEGG R00156; MetaNetX MNXR101935

32. ribonucleoside-triphosphate reductase (UTP) (RNTR4), EC 1.17.4.2
   Reduced thioredoxin + UTP → dUTP + H2O + Oxidized thioredoxin  (cytosol)
   Genes: 500640.5.peg.607
   KEGG R02023; MetaNetX MNXR104079

33. Uridine triphosphate:AMP phosphotransferase (UTPATPT), EC 2.7.4.10
   AMP + UTP ⇌ ADP + UDP  (cytosol)
   Genes: 500640.5.3011_17.peg
   MetaNetX MNXR73615

34. Ribonucleoside-Diphosphate Reductase (CDP) (RNDR3), EC 1.17.4.1
   CDP + Reduced thioredoxin → dCDP + H2O + Oxidized thioredoxin  (cytosol)
   Genes: (500640.5.peg.2384 and 500640.5.peg.2385) or (500640.5.peg.4042 and 500640.5.peg.4043 and 500640.5.peg.4044)
   KEGG R02024; MetaNetX MNXR104064

35. Deoxyguanylate Kinase (dGMP:ATP) (DGK1), EC 2.7.4.12, 2.7.4.13, 2.7.4.8
   ATP + dGMP ⇌ ADP + dGDP  (cytosol)
   Genes: 500640.5.peg.151 or 500640.5.peg.4472
   Rhea 12700; KEGG R02090; MetaNetX MNXR97320

36. adenylate kinase (dGTP) (ADK9)
   AMP + dGTP ⇌ ADP + dGDP  (cytosol)
   Genes: 500640.5.3011_17.peg

37. Nucleoside-Diphosphate Kinase (ATP:dGDP) (NDPK5), EC 2.7.4.6
   ATP + dGDP ⇌ ADP + dGTP  (cytosol)
   Genes: 500640.5.peg.2771
   Rhea 27693; KEGG R01857; MetaNetX MNXR96118

38. Nucleoside triphosphate tripolyhydrolase (NTPTP1), EC 3.1.5.1
   dGTP + H2O → Deoxyguanosine + triphosphate(5-)  (cytosol)
   Genes: 500640.5.peg.962
   MetaNetX MNXR69563

39. adenylate kinase (Inorganic triphosphate) (ADK2), EC 2.7.4.3
   AMP + triphosphate(5-) ⇌ ADP + Diphosphate  (cytosol)
   Genes: 500640.5.peg.3011
   MetaNetX MNXR480

40. Deoxyuridine Kinase (ATP:Deoxyuridine) (DURIK1), EC 2.7.1.145, 2.7.1.21
   ATP + Deoxyuridine → ADP + dUMP + H+  (cytosol)
   Genes: 500640.5.peg.1825
   Rhea 28209; KEGG R02099; MetaNetX MNXR97817

41. Thymidylate Synthase (TMDS), EC 2.1.1.45
   dUMP + 5,10-Methylenetetrahydrofolate → 7,8-Dihydrofolate + dTMP  (cytosol)
   Genes: 500640.5.4230_20.peg
   KEGG R02101; MetaNetX MNXR104889

42. DTMP Kinase (DTMPK), EC 2.7.4.12, 2.7.4.13, 2.7.4.9
   ATP + dTMP → ADP + dTDP  (cytosol)
   Genes: 500640.5.peg.1108
   Rhea 13520; KEGG R02094; MetaNetX MNXR97804

43. adenylate kinase (dTTP) (ADK10)
   AMP + dTTP ⇌ ADP + dTDP  (cytosol)
   Genes: 500640.5.3011_17.peg

44. Nucleoside-Diphosphate Kinase (ATP:dTDP) (NDPK4), EC 2.7.4.6
   ATP + dTDP ⇌ ADP + dTTP  (cytosol)
   Genes: 500640.5.peg.2771
   Rhea 27685; KEGG R02093; MetaNetX MNXR101937

45. Deoxyuridine Phosphorylase (DURIPP), EC 2.4.2.1, 2.4.2.2, 2.4.2.3, 2.4.2.4
   Deoxyuridine + phosphate ⇌ 2-Deoxy-D-ribose 1-phosphate + uracil  (cytosol)
   Genes: 500640.5.peg.786
   Rhea 22827; KEGG R02484; MetaNetX MNXR97818

46. guanosine-5-triphosphate,3-diphosphate diphosphatase (GTPDPDP), EC 3.6.1.40
   Guanosine 3-diphosphate 5-triphosphate + H2O → H+ + phosphate + Guanosine 3,5-bis(diphosphate)  (cytosol)
   Genes: 500640.5.peg.4515
   MetaNetX MNXR69191

47. guanosine-3,5-bis(diphosphate) 3-diphosphatase (PPGPPDP), EC 3.1.7.2
   H2O + Guanosine 3,5-bis(diphosphate) → GDP + Diphosphate  (cytosol)
   Genes: 500640.5.peg.149
   MetaNetX MNXR69771

48. Inosine hydrolase (INSH), EC 3.2.2.8
   H2O + Inosine → Hypoxanthine + D-ribose  (cytosol)
   Genes: 500640.5.peg.3162 or 500640.5.peg.829
   MetaNetX MNXR69281

49. Nucleoside-Diphosphate Kinase (ATP:GDP) (NDPK1), EC 2.7.4.6
   ATP + GDP ⇌ ADP + GTP  (cytosol)
   Genes: 500640.5.peg.2771
   Rhea 27689; KEGG R00330; MetaNetX MNXR96119

50. 5-Nucleotidase (dAMP) (NTD6), EC 3.1.3.5, 3.1.3.89
   dAMP(2-) + H2O → 2-deoxyadenosine + phosphate  (cytosol)
   Genes: 500640.5.peg.3017 or 500640.5.peg.4604
   Rhea 29374; KEGG R02088; MetaNetX MNXR102036

51. Deoxyadenosine Deaminase (DADA), EC 3.5.4.4
   2-deoxyadenosine + H2O + H+ → Deoxyinosine + Ammonium  (cytosol)
   Genes: 500640.5.peg.1474
   Rhea 28193; KEGG R02556; MetaNetX MNXR97076

52. 5-Nucleotidase (AMP) (NTD7), EC 3.1.3.5
   AMP + H2O → Adenosine + phosphate  (cytosol)
   Genes: 500640.5.peg.3017 or 500640.5.peg.4604
   Rhea 29378; KEGG R00183; MetaNetX MNXR102037

53. 5-Nucleotidase (dGMP) (NTD8), EC 3.1.3.5, 3.1.3.89
   dGMP + H2O → Deoxyguanosine + phosphate  (cytosol)
   Genes: 500640.5.peg.3017 or 500640.5.peg.4604
   Rhea 29382; KEGG R01968; MetaNetX MNXR102038

54. Ribonucleoside-Diphosphate Reductase (ADP) (RNDR1), EC 1.17.4.1
   ADP + Reduced thioredoxin → dADP + H2O + Oxidized thioredoxin  (cytosol)
   Genes: (500640.5.peg.2384 and 500640.5.peg.2385) or (500640.5.peg.4042 and 500640.5.peg.4043 and 500640.5.peg.4044)
   KEGG R02017; MetaNetX MNXR104060

55. adenylate kinase (dATP) (ADK7)
   AMP + dATP ⇌ ADP + dADP  (cytosol)
   Genes: 500640.5.3011_17.peg

56. guanylate kinase (GMPdATP) (GK2), EC 2.7.4.8
   dATP + GMP ⇌ dADP + GDP  (cytosol)
   Genes: 500640.5.peg.151 or 500640.5.peg.4472
   MetaNetX MNXR69139

57. Nucleoside-Diphosphate Kinase (ATP:dADP) (NDPK8), EC 2.7.4.6
   ATP + dADP ⇌ ADP + dATP  (cytosol)
   Genes: 500640.5.peg.2771
   Rhea 27677; KEGG R01137; MetaNetX MNXR101940

58. ATP:AMP Phosphotransferase Ec:2.7.4.11 (r0345)
   ATP + dAMP(2-) ⇌ ADP + dADP  (cytosol)
   Genes: 500640.5.peg.3011
   MetaNetX MNXR68634

59. Ribonucleoside-Diphosphate Reductase (GDP) (RNDR2), EC 1.17.4.1
   GDP + Reduced thioredoxin → dGDP + H2O + Oxidized thioredoxin  (cytosol)
   Genes: (500640.5.peg.2384 and 500640.5.peg.2385) or (500640.5.peg.4042 and 500640.5.peg.4043 and 500640.5.peg.4044)
   KEGG R02019; MetaNetX MNXR104062

60. Ribonucleoside-Diphosphate Reductase (UDP) (RNDR4), EC 1.17.4.1
   Reduced thioredoxin + UDP → dUDP + H2O + Oxidized thioredoxin  (cytosol)
   Genes: (500640.5.peg.2384 and 500640.5.peg.2385) or (500640.5.peg.4042 and 500640.5.peg.4043 and 500640.5.peg.4044)
   KEGG R02018; MetaNetX MNXR104066

61. ribonucleoside-triphosphate reductase (ATP) (RNTR1), EC 1.17.4.2
   ATP + Reduced thioredoxin → dATP + H2O + Oxidized thioredoxin  (cytosol)
   Genes: 500640.5.peg.607
   KEGG R02014; MetaNetX MNXR104070

62. ribonucleoside-triphosphate reductase (GTP) (RNTR2), EC 1.17.4.2
   GTP + Reduced thioredoxin → dGTP + H2O + Oxidized thioredoxin  (cytosol)
   Genes: 500640.5.peg.607
   KEGG R02020; MetaNetX MNXR104073

63. Sulfate Adenylyltransferase (SADT), EC 2.7.7.4
   ATP + H+ + sulfate → 5-adenylyl sulfate(2-) + Diphosphate  (cytosol)
   Genes: 500640.5.4150_9.peg or 500640.5.4151_10.peg
   KEGG R00529; MetaNetX MNXR104240

64. Adenylyl-Sulfate Kinase (ADSK), EC 2.7.1.25
   5-adenylyl sulfate(2-) + ATP → ADP + H+ + Phosphoadenosine phosphosulfate  (cytosol)
   Genes: 500640.5.4149.peg
   Rhea 24155; KEGG R00509; MetaNetX MNXR95159

65. Thymidine Kinase (ATP:Thymidine) (TMDK1), EC 2.7.1.145, 2.7.1.21
   ATP + Thymidine → ADP + dTMP + H+  (cytosol)
   Genes: 500640.5.peg.1825
   KEGG R01567; MetaNetX MNXR104885

66. UMP Kinase (UMPK), EC 2.7.4.14, 2.7.4.22, 2.7.4.4
   ATP + UMP ⇌ ADP + UDP  (cytosol)
   Genes: 500640.5.peg.971
   KEGG R00158; MetaNetX MNXR105118

67. Adenylosuccinate Synthase (ADSS), EC 6.3.4.4
   L-aspartate + GTP + IMP → N6-(1,2-Dicarboxyethyl)-AMP + GDP + 2 H+ + phosphate  (cytosol)
   Genes: 500640.5.532.peg
   Rhea 15756; KEGG R01135; MetaNetX MNXR95495

68. ITPcytidine 5-phosphotransferase (CYTDK3), EC 2.7.4.14
   Cytidine + ITP(3-) → CMP + H+ + IDP(3-)  (cytosol)
   Genes: 500640.5.peg.3412
   MetaNetX MNXR73711

69. Nucleoside-Diphosphate Kinase (ATP:IDP) (NDPK9), EC 2.7.4.6
   ATP + IDP(3-) ⇌ ADP + ITP(3-)  (cytosol)
   Genes: 500640.5.peg.2771
   Rhea 30350; KEGG R00722; MetaNetX MNXR101941

70. Guanylate Kinase (GMP:ATP) (GK1), EC 2.7.4.8
   ATP + GMP ⇌ ADP + GDP  (cytosol)
   Genes: 500640.5.peg.151 or 500640.5.peg.4472
   Rhea 20783; KEGG R00332; MetaNetX MNXR100144

71. GMP Reductase (GMPR), EC 1.7.1.7
   GMP + 2 H+ + NADPH → IMP + NADP+ + Ammonium  (cytosol)
   Genes: 500640.5.904.peg
   Rhea 17188; KEGG R01134; MetaNetX MNXR100382

72. IMP Dehydrogenase (IMPD), EC 1.1.1.205
   H2O + IMP + NAD+ → H+ + NADH + Xanthosine 5-phosphate  (cytosol)
   Genes: 500640.5.2753_19.peg
   Rhea 11711; KEGG R01130; MetaNetX MNXR100830

73. GMP Synthase (GMPS2), EC 6.3.5.2
   ATP + L-glutamine + H2O + Xanthosine 5-phosphate → AMP + L-glutamate + GMP + 2 H+ + Diphosphate  (cytosol)
   Genes: 500640.5.2754_17.peg
   Rhea 11683; KEGG R01231; MetaNetX MNXR100384

74. 5-Nucleotidase (GMP) (NTD9), EC 3.1.3.5
   GMP + H2O → Guanosine + phosphate  (cytosol)
   Genes: 500640.5.peg.3017 or 500640.5.peg.4604
   Rhea 27717; KEGG R01227; MetaNetX MNXR100381

75. Guanosine ribohydrolase (GNNUC), EC 3.2.2.1
   Guanosine + H2O → Guanine + D-ribose  (cytosol)
   Genes: 500640.5.peg.3162 or 500640.5.peg.829
   MetaNetX MNXR69180

76. guanosine kinase (GSNK), EC 2.7.1.73
   ATP + Guanosine → ADP + GMP + H+  (cytosol)
   Genes: 500640.5.peg.3014
   MetaNetX MNXR2817

77. 5-Nucleotidase (XMP) (NTD10), EC 3.1.3.5
   H2O + Xanthosine 5-phosphate → phosphate + xanthosine  (cytosol)
   Genes: 500640.5.peg.3017 or 500640.5.peg.4604
   Rhea 28533; KEGG R02719; MetaNetX MNXR102029

78. Xanthosine hydrolase (XTSNH), EC 3.2.2.8
   H2O + xanthosine → D-ribose + Xanthine  (cytosol)
   Genes: 500640.5.peg.3162 or 500640.5.peg.829
   MetaNetX MNXR70077